Type III secretion system in Kordiimonas pumila N18

Genome GCF_015240255.1 (Alphaproteobacteria); 5 of 37 orthologous groups present.

- MltE, Lytic murein transglycosylase or regulatory protein (may contain LysM/invasin domain), includes type III secretion system proteins IagB/IpgF/YsaH (COG0741): ICL80_RS13560 (WP_194213127.1, 594 aa)
- SctL, Flagellar biosynthesis/Type III secretion system stator protein FliH/YscL/OrgB/HrpE, SctL family (COG1317): ICL80_RS14180 (WP_194213376.1, 217 aa)
- SctN, Flagellar biosynthesis/Type III secretion system ATPase FliI/YscN/InvC/EscN, SctN family (COG1157): ICL80_RS14230 (WP_194213396.1, 454 aa)
- SctQ, Flagellar biosynthesis/Type III secretion system protein FliN/YscQ/SpaO/HrcQ, SctQ family (COG1886): ICL80_RS12485 (WP_194212759.1, 80 aa), ICL80_RS14185 (WP_194213378.1, 120 aa)
- YlqH, Type III secretion system substrate exporter, FlhB-like (COG2257): ICL80_RS11545 (WP_194212399.1, 108 aa)
Not found in this genome: FlgN (COG3418), LcrH (COG6021), LcrQ (COG6030), SctA (COG6009), SctB (COG6010), SctD (COG6011), SctE (COG5613), SctF (COG6012), SctG (COG3126), SctI (COG6013), SctJ (COG4669), SctK (COG6014), SctO (COG6015), SctP (COG6016), SctR (COG4790), SctS (COG4794), SctT (COG4791), SctU (COG4792), SctV (COG4789), SctW (COG6017), SycN (COG6023), TyeA (COG6024), YopE (COG6025), YopH (COG5599), YopM (COG4886), YopP (COG6026), YopR (COG6028), YopT (COG6029), YscB (COG6020), YscE (COG6019), YscG (COG6018), YscX (COG6022)
